flavonoid biosynthesis

Organism: Cajanus Cajan
Source: PigeonpeaCyc enzyme list, placed on PMN pathways by enzyme name (computationally predicted pathway/genome database)

Reaction steps:
1. 4-coumarate + coenzyme A + ATP => (E)-4-coumaroyl-CoA + AMP + diphosphate (EC 6.2.1.12; 4-COUMARATE--COA-LIGASE-RXN)
   enzyme: 4-coumarate--CoA ligase, encoded by CAJAN_19666.1, CAJAN_29432.1, CAJAN_25552.1, CAJAN_24084.1, CAJAN_28546.1, CAJAN_26252.1, CAJAN_03635.1, CAJAN_20998.1
2. 3 H+ + (E)-4-coumaroyl-CoA + 3 malonyl-CoA => naringenin chalcone + 3 CO2 + 4 coenzyme A (EC 2.3.1.74; NARINGENIN-CHALCONE-SYNTHASE-RXN)
   enzyme: naringenin-chalcone synthase, encoded by CAJAN_20347.1, CAJAN_20625.1, CAJAN_47702.1, CAJAN_47742.1, CAJAN_38726.1, CAJAN_08958.1, CAJAN_37423.1, CAJAN_43674.1, CAJAN_45286.1, CAJAN_24072.1, CAJAN_23441.1, CAJAN_23442.1, CAJAN_03204.1
3. naringenin chalcone => (2S)-naringenin (EC 5.5.1.6; APIGNAR-RXN)
   enzyme: Chalcone isomerase, encoded by CAJAN_23638.1, CAJAN_09652.1, CAJAN_09655.1, CAJAN_09656.1, CAJAN_09657.1, CAJAN_42125.1, CAJAN_42126.1, CAJAN_40326.1, CAJAN_13724.1, CAJAN_48225.1, CAJAN_29159.1, CAJAN_29160.1, CAJAN_29161.1, CAJAN_29162.1
4. (2S)-naringenin + 2-oxoglutarate + dioxygen => (+)-dihydrokaempferol + succinate + CO2 (EC 1.14.11.9; NARINGENIN-3-DIOXYGENASE-RXN)
   no enzyme is linked to this step in the database
5. 4 H+ + (E)-4-coumaroyl-CoA + 3 malonyl-CoA + NADPH => isoliquiritigenin + 4 coenzyme A + 3 CO2 + NADP+ + H2O (EC 2.3.1.170; RXN-3142)
   enzyme: chalcone reductase, encoded by CAJAN_17328.1, CAJAN_40265.1, CAJAN_25809.1, CAJAN_27170.1, CAJAN_46552.1, CAJAN_46171.1, CAJAN_46172.1
   follows step 1

Genes (42): CAJAN_19666.1, CAJAN_29432.1, CAJAN_25552.1, CAJAN_24084.1, CAJAN_28546.1, CAJAN_26252.1, CAJAN_03635.1, CAJAN_20998.1, CAJAN_20347.1, CAJAN_20625.1, CAJAN_47702.1, CAJAN_47742.1, CAJAN_38726.1, CAJAN_08958.1, CAJAN_37423.1, CAJAN_43674.1, CAJAN_45286.1, CAJAN_24072.1, CAJAN_23441.1, CAJAN_23442.1, CAJAN_03204.1, CAJAN_23638.1, CAJAN_09652.1, CAJAN_09655.1, CAJAN_09656.1, CAJAN_09657.1, CAJAN_42125.1, CAJAN_42126.1, CAJAN_40326.1, CAJAN_13724.1, CAJAN_48225.1, CAJAN_29159.1, CAJAN_29160.1, CAJAN_29161.1, CAJAN_29162.1, CAJAN_17328.1, CAJAN_40265.1, CAJAN_25809.1, CAJAN_27170.1, CAJAN_46552.1, CAJAN_46171.1, CAJAN_46172.1

Identifier: PWY1F-FLAVSYN
Synonyms: flavonoid biosynthesis
Pathway class: Flavonoid Biosynthesis
Linked pathways: 4-coumarate -> phenylpropanoid biosynthesis, initial reactions; (+)-dihydrokaempferol -> flavonol biosynthesis -> leucopelargonidin and leucocyanidin biosynthesis
Evidence in the reference record: experimental
References: PMID 10536025

Summary (from the reference record of this pathway):
Flavonoids are secondary metabolites formed from phenylpropanoid and fatty acid derivatives and have important functions, acting as UV-B protectors [PMID 11724379], attractors of pollinators and seed dispersers, insect feeding attractors, anti-feedants, signal molecules in legume-rhizobium bacteria interactions [PMID 3738520], and fungicides. Flavonoids have also received a lot of attention due to their effect of human health. In some plant species, flavonoids are required for fertility, but this is not the case in Arabidopsis [PMID 8672888]. Biosynthesis is thought to occur in the cytoplasm through enzymes that are associated with the endoplasmatic reticulum membranes [PMID 3321063] where the enzymes form a large, macromolecular complex [PMID 10536025]. The structure of the major flavonoids in Arabidopsis have recently been described [PMID 10514319]. Under greenhouse conditions, only kaempferol glycosides accumulate in Arabidopsis. With higher UV exposure, quercetin metabolites can be detected as well [PMID 10514319]. Most flavonoids accumulate in the vacuole, the cuticular wax and in the cell wall [PMID 10975502]. Flavonoids constitute a relatively diverse family of aromatic molecules that are derived from Phenylalanine and malonyl-coenzyme A (CoA; via the fatty acidic pathway). [PMID 11402179] There are six major subgroups found in most higher plants: the chalcones, flavones, flavonols, flavandiols, anthocyanins, and condensed tannins (proanthocyanidins); a seventh group, the aurones, are not ubiquitos. Isoflavonoids are found mostly in legumes but also in a small number of non-legume plants and another specialized form of flavonoids, the phlobaphenes (monomers: 3-deoxyanthocyanins), have been detected in only a few species so far. Stilbenes, closely related to flavonoids, are synthesized by yet another group of unrelated species.
